# Novobiocin biosynthesis - Bergeyella porcorum
KEGG pathway bpor00401
Organism: Bergeyella porcorum (Prokaryotes > Bacteria > Bacteroidota > Bergeyella)
Projected from a reference pathway through KEGG orthologs, so not all of it need apply to this organism.
Class: Metabolism > Biosynthesis of other secondary metabolites

Reactions
* L-Tyrosine <=> 3-(4-Hydroxyphenyl)pyruvate. L-Tyrosine + 2-Oxoglutarate <=> 3-(4-Hydroxyphenyl)pyruvate + L-Glutamate (R00734, EC 2.6.1.1). Catalysed by aspartate aminotransferase: aspB (BPO_2028), aspB (BPO_0220), aspB (BPO_0399).
* Prephenate => 3-(4-Hydroxyphenyl)pyruvate. Prephenate + NAD+ <=> 3-(4-Hydroxyphenyl)pyruvate + CO2 + NADH + H+ (R01728, EC 1.3.1.12). Catalysed by prephenate dehydrogenase: tyrA2 (BPO_2301).
